GMP biosynthesis in Corallococcus exiguus

Class: Purine metabolism. Proteins placed by automatic annotation (unreviewed entries).

Sub-pathway: GMP from XMP (L-Gln route)
Step 1 of 1: GMP synthase (glutamine-hydrolyzing) (EC 6.3.5.2). Genes: guaA (GTZ93_11390, A0A7X4Y986)
  XMP + L-glutamine + ATP + H2O = GMP + L-glutamate + AMP + diphosphate + 2 H(+) [RHEA:11680]
